Organism: [Clostridium] aminophilum. Proteins placed by automatic annotation (unreviewed entries).

Sub-pathway: (S)-tetrahydrodipicolinate from L-aspartate
Step 1 of 4: aspartate kinase (EC 2.7.2.4). Genes: SAMN04487771_10368 (A0A1I0GN39)
  L-aspartate + ATP = 4-phospho-L-aspartate + ADP [RHEA:23776]
Step 3 of 4: 4-hydroxy-tetrahydrodipicolinate synthase (EC 4.3.3.7). Genes: dapA (SAMN04487771_1003122, A0A1I0B8C3)
  L-aspartate 4-semialdehyde + pyruvate = (2S,4S)-4-hydroxy-2,3,4,5-tetrahydrodipicolinate + H2O + H(+) [RHEA:34171]
Step 4 of 4: 4-hydroxy-tetrahydrodipicolinate reductase (EC 1.17.1.8). Genes: dapB (SAMN04487771_1003123, A0A1I0B839)
  (S)-2,3,4,5-tetrahydrodipicolinate + NADP(+) + H2O = (2S,4S)-4-hydroxy-2,3,4,5-tetrahydrodipicolinate + NADPH + H(+) [RHEA:35331]
  (S)-2,3,4,5-tetrahydrodipicolinate + NAD(+) + H2O = (2S,4S)-4-hydroxy-2,3,4,5-tetrahydrodipicolinate + NADH + H(+) [RHEA:35323]

Sub-pathway: DL-2,6-diaminopimelate from (S)-tetrahydrodipicolinate
Step 1 of 1: diaminopimelate dehydrogenase (EC 1.4.1.16). Genes: SAMN04487771_10463 (A0A1I0H8H5)
  meso-2,6-diaminopimelate + NADP(+) + H2O = (S)-2-amino-6-oxoheptanedioate + NH4(+) + NADPH + H(+) [RHEA:13561]

Sub-pathway: LL-2,6-diaminopimelate from (S)-tetrahydrodipicolinate (aminotransferase route)
Step 1 of 1: LL-diaminopimelate aminotransferase (EC 2.6.1.83). Genes: dapL (SAMN04487771_101741, A0A1I0EA95)
  (2S,6S)-2,6-diaminopimelate + 2-oxoglutarate = (S)-2,3,4,5-tetrahydrodipicolinate + L-glutamate + H2O + H(+) [RHEA:23988]

Sub-pathway: DL-2,6-diaminopimelate from LL-2,6-diaminopimelate
Step 1 of 1: diaminopimelate epimerase (EC 5.1.1.7). Genes: dapF (SAMN04487771_101053, A0A1I0D662), dapF (SAMN04487771_101052, A0A1I0D6E9)
  (2S,6S)-2,6-diaminopimelate = meso-2,6-diaminopimelate [RHEA:15393]

Pathway: L-lysine biosynthesis via DAP pathway (amino-acid biosynthesis) in [Clostridium] aminophilum.
